Carbamoyl phosphate degradation in Psychrobacillus soli

Class: Metabolic intermediate metabolism. Proteins placed by automatic annotation (unreviewed entries).

Sub-pathway: CO(2) and NH(3) from carbamoyl phosphate
Step 1 of 1: carbamate kinase (EC 2.7.2.2). Genes: arcC (FG383_00120, A0A544TMQ9)
  hydrogencarbonate + NH4(+) + ATP = carbamoyl phosphate + ADP + H2O + H(+) [RHEA:10152]
